Pathway: DNA replication - Capnocytophaga ochracea
KEGG pathway coc03030
Organism: Capnocytophaga ochracea (Prokaryotes > Bacteria > Bacteroidota > Capnocytophaga)
The steps and any description are KEGG's general ones. This genome's genes are matched to them by orthology.
Only part of this genome's gene assignments is listed here.
Class: Genetic Information Processing > Replication and repair

Genes:
Coch_1559: DNA ligase, NAD-dependent [K01972; EC 6.5.1.2]
Coch_0191: replicative DNA helicase [K02314; EC 5.6.2.3]
Coch_0910: DNA primase [K02316; EC 2.7.7.101]
Coch_1092: DNA polymerase I [K02335; EC 2.7.7.7]
Coch_0371: DNA polymerase III, alpha subunit [K02337; EC 2.7.7.7]
Coch_1752: DNA polymerase III, beta subunit [K02338; EC 2.7.7.7]
Coch_0460: DNA polymerase III, delta subunit [K02340; EC 2.7.7.7]
Coch_1239: DNA polymerase III subunit delta' [K02341; EC 2.7.7.7]
Coch_0008: Exonuclease RNase T and DNA polymerase III [K02342; EC 2.7.7.7]
Coch_0076: DNA polymerase III, epsilon subunit [K02342; EC 2.7.7.7]
Coch_1879: DNA polymerase III, subunits gamma and tau [K02343; EC 2.7.7.7]
Coch_0562: hypothetical protein [K03111]
Coch_0877: conserved hypothetical protein [K03111]
Coch_0979: single-strand binding protein [K03111]
Coch_1954: ribonuclease HI [K03469; EC 3.1.26.4]
Coch_0747: ribonuclease HII [K03470; EC 3.1.26.4]
